# Pyrimidine metabolism - Syntrophothermus lipocalidus
KEGG pathway slp00240
Organism: Syntrophothermus lipocalidus (Prokaryotes > Bacteria > Clostridia > Syntrophothermus)
The steps and any description are KEGG's general ones. This genome's genes are matched to them by orthology.
Class: Metabolism > Nucleotide metabolism

[Pyrimidine ribonucleotide biosynthesis, UMP => UDP/UTP,CDP/CTP (module M00052, complete in this genome)]
Step 1: UMP <=> UDP. ATP + UMP <=> ADP + UDP (R00158, EC 2.7.4.22). Catalysed by uridylate kinase: Slip_0988.
Step 2: UDP <=> UTP. ATP + UDP <=> ADP + UTP (R00156, EC 2.7.4.6). Catalysed by nucleoside-diphosphate kinase: Slip_0129.
Step 3: UTP => CTP. ATP + UTP + Ammonia <=> ADP + Orthophosphate + CTP (R00571, EC 6.3.4.2). Catalysed by CTP synthase: Slip_2316. Alternatively: ATP + UTP + L-Glutamine + H2O <=> ADP + Orthophosphate + CTP + L-Glutamate (R00573, EC 6.3.4.2). Catalysed by CTP synthase: Slip_2316.
Step 4: CTP <=> CDP. ATP + CDP <=> ADP + CTP (R00570, EC 2.7.4.6). Catalysed by nucleoside-diphosphate kinase: Slip_0129.

[De novo pyrimidine biosynthesis, glutamine (+ PRPP) => UMP (module M00051, partly present)]
Step 1: L-Glutamine => Carbamoyl phosphate. 2 ATP + L-Glutamine + HCO3- + H2O <=> 2 ADP + Orthophosphate + L-Glutamate + Carbamoyl phosphate (R00575, EC 6.3.5.5). Catalysed by carbamoyl-phosphate synthase large subunit: Slip_0173, Slip_1313, Slip_1577; carbamoyl-phosphate synthase small subunit: Slip_1561.
Step 2: Carbamoyl phosphate => N-Carbamoyl-L-aspartate. Carbamoyl phosphate + L-Aspartate <=> Orthophosphate + N-Carbamoyl-L-aspartate (R01397, EC 2.1.3.2). Catalysed by aspartate carbamoyltransferase catalytic subunit: Slip_0838.
Step 3: N-Carbamoyl-L-aspartate <=> (S)-Dihydroorotate. (S)-Dihydroorotate + H2O <=> N-Carbamoyl-L-aspartate (R01993, EC 3.5.2.3). Catalysed by dihydroorotase: Slip_0839.
Step 4: (S)-Dihydroorotate <=> Orotate. (S)-Dihydroorotate + NAD+ <=> Orotate + H+ + NADH (R01869, EC 1.3.1.14). Catalysed by dihydroorotate dehydrogenase electron transfer subunit: Slip_0840; dihydroorotate dehydrogenase (NAD+) catalytic subunit: Slip_0841.
Step 5: Orotate + 5-Phospho-alpha-D-ribose 1-diphosphate <=> Orotidine 5'-phosphate. Orotidine 5'-phosphate + Diphosphate <=> Orotate + 5-Phospho-alpha-D-ribose 1-diphosphate (R01870, EC 2.4.2.10). Catalysed by orotate phosphoribosyltransferase: Slip_0843.
Step 6: Orotidine 5'-phosphate => UMP. Orotidine 5'-phosphate <=> UMP + CO2 (R00965, EC 4.1.1.23). Catalysed by orotidine-5'-phosphate decarboxylase: Slip_0842.

[Pyrimidine deoxyribonucleotide biosynthesis, UDP => dTTP (module M00938, partly present)]
Step 1: UDP => dUDP. dUDP + Thioredoxin disulfide + H2O <=> Thioredoxin + UDP (R02018, EC 1.17.4.1). Catalysed by ribonucleoside-diphosphate reductase alpha chain: Slip_1980.
Step 2: dUDP <=> dUTP. ATP + dUDP <=> ADP + dUTP (R02331, EC 2.7.4.6). Catalysed by nucleoside-diphosphate kinase: Slip_0129.
Step 3: dUTP => dUMP. dUTP + H2O <=> dUMP + Diphosphate (R02100, EC 3.6.1.23). Catalysed by dUTP diphosphatase: Slip_1015.
Step 4: dUMP => dTMP. 5,10-Methylenetetrahydrofolate + dUMP + NADPH + H+ <=> Tetrahydrofolate + dTMP + NADP+ (R06613, EC 2.1.1.148). Catalysed by thymidylate synthase (FAD): Slip_2257.
Step 5: dTMP => dTDP. ATP + dTMP <=> ADP + dTDP (R02094, EC 2.7.4.9). Catalysed by dTMP kinase: Slip_0046.
Step 6: dTDP <=> dTTP. ATP + dTDP <=> ADP + dTTP (R02093, EC 2.7.4.6). Catalysed by nucleoside-diphosphate kinase: Slip_0129.

[Deoxyribonucleotide biosynthesis, ADP/GDP/CDP/UDP => dATP/dGTP/dCTP/dUTP (module M00053, partly present)]
Step 1: ADP => dADP. dADP + Thioredoxin disulfide + H2O <=> Thioredoxin + ADP (R02017, EC 1.17.4.1). Catalysed by ribonucleoside-diphosphate reductase alpha chain: Slip_1980.
Step 2: dADP => dATP. ATP + dADP <=> ADP + dATP (R01137, EC 2.7.4.6). Catalysed by nucleoside-diphosphate kinase: Slip_0129.
Step 3: New starting compound: GDP => dGDP. dGDP + Thioredoxin disulfide + H2O <=> GDP + Thioredoxin (R02019, EC 1.17.4.1). Catalysed by ribonucleoside-diphosphate reductase alpha chain: Slip_1980.
Step 4: dGDP => dGTP. ATP + dGDP <=> ADP + dGTP (R01857, EC 2.7.4.6). Catalysed by nucleoside-diphosphate kinase: Slip_0129.
Step 5: New starting compound: CDP => dCDP. dCDP + Thioredoxin disulfide + H2O <=> Thioredoxin + CDP (R02024, EC 1.17.4.1). Catalysed by ribonucleoside-diphosphate reductase alpha chain: Slip_1980.
Step 6: dCDP <=> dCTP. ATP + dCDP <=> ADP + dCTP (R02326, EC 2.7.4.6). Catalysed by nucleoside-diphosphate kinase: Slip_0129.
Step 7: New starting compound: UDP => dUDP. Reaction R02018 (Slip_1980), as in step 1 of module M00938.
Step 8: dUDP <=> dUTP. Reaction R02331 (Slip_0129), as in step 2 of module M00938.

[Further reactions]
* Uracil => UMP. UMP + Diphosphate <=> Uracil + 5-Phospho-alpha-D-ribose 1-diphosphate (R00966, EC 2.4.2.9). Catalysed by pyrimidine operon attenuation protein / uracil phosphoribosyltransferase: Slip_0837.
* UMP => Uridine. UMP + H2O <=> Uridine + Orthophosphate (R00963, EC 3.1.3.5). Catalysed by 5'/3'-nucleotidase: Slip_1208.
* Uracil <=> Pseudouridine 5'-phosphate. Uracil + D-Ribose 5-phosphate <=> Pseudouridine 5'-phosphate + H2O (R01055, EC 4.2.1.70). Catalysed by pseudouridylate synthase: Slip_0317.
* Uridine <=> Uracil. Uridine + Orthophosphate <=> Uracil + alpha-D-Ribose 1-phosphate (R01876, EC 2.4.2.2). Catalysed by pyrimidine-nucleoside phosphorylase: Slip_0495.
* dUMP => dUDP. ATP + dUMP <=> ADP + dUDP (R02098, EC 2.7.4.9). Catalysed by dTMP kinase: Slip_0046.
* dUMP => Deoxyuridine. dUMP + H2O <=> Deoxyuridine + Orthophosphate (R02102, EC 3.1.3.5). Catalysed by 5'/3'-nucleotidase: Slip_1208.
* Deoxyuridine <=> Uracil. Deoxyuridine + Orthophosphate <=> Uracil + 2-Deoxy-D-ribose 1-phosphate (R02484, EC 2.4.2.2). Catalysed by pyrimidine-nucleoside phosphorylase: Slip_0495.
* dTMP => Thymidine. dTMP + H2O <=> Thymidine + Orthophosphate (R01569, EC 3.1.3.5). Catalysed by 5'/3'-nucleotidase: Slip_1208.
* Thymidine <=> Thymine + 2-Deoxy-D-ribose 1-phosphate. Thymidine + Orthophosphate <=> Thymine + 2-Deoxy-D-ribose 1-phosphate (R01570, EC 2.4.2.2). Catalysed by pyrimidine-nucleoside phosphorylase: Slip_0495.
* dTTP => dTMP. dTTP + H2O <=> dTMP + Diphosphate (R11323, EC 3.6.1.9, 3.6.1.-). Catalysed by nucleoside triphosphate diphosphatase: Slip_0111; nucleoside triphosphate pyrophosphatase: Slip_0686.
* UTP => UMP. UTP + H2O <=> UMP + Diphosphate (R00662, EC 3.6.1.9, 3.6.1.-). Catalysed by nucleoside triphosphate diphosphatase: Slip_0111; nucleoside triphosphate pyrophosphatase: Slip_0686.
* UTP => dUTP. UTP + Formate <=> dUTP + CO2 + H2O (R11635, EC 1.1.98.6). Catalysed by ribonucleoside-triphosphate reductase (formate): Slip_0812.
* CTP => CMP. CTP + H2O <=> CMP + Diphosphate (R00515, EC 3.6.1.9, 3.6.1.-). Catalysed by nucleoside triphosphate diphosphatase: Slip_0111; nucleoside triphosphate pyrophosphatase: Slip_0686.
* Cytosine <=> Cytidine. Cytidine + Orthophosphate <=> Cytosine + alpha-D-Ribose 1-phosphate (R02296, EC 2.4.2.2). Catalysed by pyrimidine-nucleoside phosphorylase: Slip_0495.
* CMP => Cytidine. CMP + H2O <=> Cytidine + Orthophosphate (R00511, EC 3.1.3.5). Catalysed by 5'/3'-nucleotidase: Slip_1208.
* CMP <=> CDP. ATP + CMP <=> ADP + CDP (R00512, EC 2.7.4.25). Catalysed by CMP/dCMP kinase: Slip_1486.
* dCMP => dUMP. dCMP + H2O <=> dUMP + Ammonia (R01663, EC 3.5.4.12). Catalysed by dCMP deaminase: Slip_2292.
* dCMP => Deoxycytidine. dCMP + H2O <=> Deoxycytidine + Orthophosphate (R01664, EC 3.1.3.5). Catalysed by 5'/3'-nucleotidase: Slip_1208.
* dCMP <=> dCDP. ATP + dCMP <=> ADP + dCDP (R01665, EC 2.7.4.25). Catalysed by CMP/dCMP kinase: Slip_1486.
* 2'-Deoxy-5-hydroxymethylcytidine-5'-diphosphate => 2'-Deoxy-5-hydroxymethylcytidine-5'-triphosphate. 2'-Deoxy-5-hydroxymethylcytidine-5'-diphosphate + ATP <=> 2'-Deoxy-5-hydroxymethylcytidine-5'-triphosphate + ADP (R00139, EC 2.7.4.6). Catalysed by nucleoside-diphosphate kinase: Slip_0129.
* Deoxycytidine => Deoxyuridine. Deoxycytidine + H2O <=> Deoxyuridine + Ammonia (R02485, EC 3.5.4.5). Catalysed by cytidine deaminase: Slip_1636.
* Cytidine => Uridine. Cytidine + H2O <=> Uridine + Ammonia (R01878, EC 3.5.4.5). Catalysed by cytidine deaminase: Slip_1636.
* CTP => dCTP. CTP + Formate <=> dCTP + CO2 + H2O (R11636, EC 1.1.98.6). Catalysed by ribonucleoside-triphosphate reductase (formate): Slip_0812.
* 2',3'-Cyclic UMP => 3'-UMP. 2',3'-Cyclic UMP + H2O <=> 3'-UMP (R03538, EC 3.1.4.16). Catalysed by 2',3'-cyclic-nucleotide 2'-phosphodiesterase: Slip_1052.
* 3'-UMP => Uridine. 3'-UMP + H2O <=> Uridine + Orthophosphate (R01877, EC 3.1.3.6). Catalysed by 5'/3'-nucleotidase: Slip_1208.
* 2',3'-Cyclic CMP => 3'-CMP. 2',3'-Cyclic CMP + H2O <=> 3'-CMP (R03929, EC 3.1.4.16). Catalysed by 2',3'-cyclic-nucleotide 2'-phosphodiesterase: Slip_1052.
* 3'-CMP => Cytidine. 3'-CMP + H2O <=> Cytidine + Orthophosphate (R02370, EC 3.1.3.6). Catalysed by 5'/3'-nucleotidase: Slip_1208.

[Compounds on the reference map, across all species]
UDP; DNA; RNA; CMP; CTP; L-Glutamine; UTP; Urea; beta-Alanine; UMP; Uracil; CDP; 5-Phospho-alpha-D-ribose 1-diphosphate; Carbamoyl phosphate; Thymine; Thymidine; 3-Oxopropanoate; dCMP; Orotate; Uridine; (S)-Dihydroorotate; dTDP; dTMP; dUMP; Cytosine; Malonate; 5,6-Dihydrouracil; N-Carbamoyl-L-aspartate; dCTP; dTTP; dUTP; Cytidine; Deoxyuridine; 2-Deoxy-D-ribose 1-phosphate; dCDP; Barbiturate; Deoxycytidine; 3',5'-Cyclic CMP; 3-Hydroxypropanoate; Orotidine 5'-phosphate; Pseudouridine 5'-phosphate; (R)-3-Amino-2-methylpropanoate; dUDP; 3'-UMP; Carbamate; Pseudouridine; Methylmalonate; 2',3'-Cyclic CMP; 2',3'-Cyclic UMP; 5-Methylcytosine; 3-Ureidopropionate; 5-Hydroxymethyldeoxycytidylate; 5-Methylbarbiturate; 3'-CMP; P1,P4-Bis(5'-uridyl) tetraphosphate; 2'-Deoxy-5-hydroxymethylcytidine-5'-diphosphate; 2'-Deoxy-5-hydroxymethylcytidine-5'-triphosphate; 3-Oxo-3-ureidopropanoate; (Z)-3-Ureidoacrylate peracid; (Z)-3-Peroxyaminoacrylate; Aminoacrylate; Ureidoacrylate; 3-Oxo-3-ureidoisobutyrate; (R)-5,6-Dihydrothymine; (R)-3-Ureidoisobutyrate; 3',5'-Cyclic UMP

[Modules complete in this genome]
* Pyrimidine ribonucleotide biosynthesis, UMP => UDP/UTP,CDP/CTP (M00052)

[Related pathways]
* Pentose phosphate pathway; Arginine biosynthesis; Alanine, aspartate and glutamate metabolism; Valine, leucine and isoleucine degradation; beta-Alanine metabolism
